Mycolic acid biosynthesis - Candidatus Phaeomarinibacter ectocarpi
KEGG pathway pect00074
Organism: Candidatus Phaeomarinibacter ectocarpi (Prokaryotes > Bacteria > Alphaproteobacteria > Phaeomarinibacter)
Genes are placed on KEGG's reference pathway by orthology. The organism may not use every step.
Only part of this genome's gene assignments is listed here.
Class: Metabolism > Lipid metabolism

[Reactions]
  Malonyl-CoA + Acyl-carrier protein => Malonyl-[acyl-carrier protein]. Malonyl-CoA + Acyl-carrier protein <=> CoA + Malonyl-[acyl-carrier protein] (R01626, EC 2.3.1.39). Catalysed by [acyl-carrier-protein] S-malonyltransferase: BN1012_Phect2657.
  Apo-[acyl-carrier protein] => Acyl-carrier protein. CoA + Apo-[acyl-carrier protein] <=> Adenosine 3',5'-bisphosphate + Acyl-carrier protein (R01625, EC 2.7.8.7). Catalysed by holo-[acyl-carrier protein] synthase: BN1012_Phect3178.
